Organism: Pseudorhodobacter antarcticus. Proteins placed by automatic annotation (unreviewed entries).

Sub-pathway: dimethylallyl diphosphate from (2E)-4-hydroxy-3-methylbutenyl diphosphate
Step 1 of 1: 4-hydroxy-3-methylbut-2-enyl diphosphate reductase (EC 1.17.7.4). Genes: ispH (SAMN05216227_102258, A0A1H8IZP9)
  dimethylallyl diphosphate + 2 oxidized [2Fe-2S]-[ferredoxin] + H2O = (2E)-4-hydroxy-3-methylbut-2-enyl diphosphate + 2 reduced [2Fe-2S]-[ferredoxin] + 2 H(+) [RHEA:24825]
  isopentenyl diphosphate + 2 oxidized [2Fe-2S]-[ferredoxin] + H2O = (2E)-4-hydroxy-3-methylbut-2-enyl diphosphate + 2 reduced [2Fe-2S]-[ferredoxin] + 2 H(+) [RHEA:24488]

Sub-pathway: dimethylallyl diphosphate from isopentenyl diphosphate
Step 1 of 1: isopentenyl-diphosphate Delta-isomerase (EC 5.3.3.2). Genes: idi (SAMN05216227_101357, A0A1H8GAK8)
  isopentenyl diphosphate = dimethylallyl diphosphate [RHEA:23284]

Pathway: dimethylallyl diphosphate biosynthesis (isoprenoid biosynthesis) in Pseudorhodobacter antarcticus.
